Organism: Angomonas deanei. Proteins placed by automatic annotation (unreviewed entries).

Other members. Genes: ADEAN_000173800 (S9W674), ADEAN_000048700 (S9WY84), ADEAN_000806600 (S9X008), ADEAN_000513700 (A0A7G2CCV3), ADEAN_000536200 (A0A7G2CDH0), ADEAN_000450200 (A0A7G2CDT9), ADEAN_000556600 (A0A7G2CE06), ADEAN_000653300 (A0A7G2CGT0), ADEAN_000746500 (A0A7G2CLZ9), ADEAN_000978600 (A0A7G2CQZ7)

Pathway: glycosylphosphatidylinositol-anchor biosynthesis (glycolipid biosynthesis) in Angomonas deanei.
